Organism: Quercus lobata
Source: ValleyoakCyc enzyme list, placed on PMN pathways by enzyme name (computationally predicted pathway/genome database)

Reactions in order:
1. H+ + H2O + cytidine => uridine + ammonium (EC 3.5.4.5)
   enzyme: cytidine deaminase, encoded by QL02P062866
2. uridine + H2O => D-ribofuranose + uracil (EC 3.2.2.3)
   enzyme: uridine nucleosidase, encoded by QL07P039478
3. 5-phospho-α-D-ribose 1-diphosphate + uracil => diphosphate + UMP (EC 2.4.2.9)
   enzyme: uracil phosphoribosyltransferase, encoded by QL07P028744, QL08P002534, QL10P004071, QL02P071668
4. uridine + ATP => H+ + UMP + ADP (EC 2.7.1.48)
   enzyme: uridine kinase, encoded by QL01P001482, QL08P002534, QL10P004071, QL10P021867, QL02P071668, QL12P042687, QL03P047893
   follows step 1
5. cytidine + ATP => CMP + ADP + H+ (EC 2.7.1.48, 2.7.1.213)
   no enzyme is linked to this step in the database
6. ATP + UMP => ADP + UDP (EC 2.7.4.22, 2.7.4.14)
   enzyme: UMP kinase, encoded by QL04P025819, QL04P040616, QL04P040659, QL07P040902, QL09P019158
7. ATP + UDP => ADP + UTP (EC 2.7.4.6)
   no enzyme is linked to this step in the database
8. ATP + UTP + L-glutamine + H2O => 2 H+ + ADP + phosphate + CTP + L-glutamate (EC 6.3.4.2)
   enzyme: CTP synthetase, encoded by QL04P096619, QL11P010275, QL11P010550, QL12P028956
9. ATP + CMP <=> ADP + CDP (EC 2.7.4.14, 2.7.4.25)
   enzyme: CMP kinase, encoded by QL04P025819, QL09P019158
10. ATP + CDP => ADP + CTP (EC 2.7.4.6)
   no enzyme is linked to this step in the database

Genes (19): QL02P062866, URH1, UPP, UKL4, QL10P004071, QL02P071668, QL01P001482, QL10P021867, QL12P042687, QL03P047893, QL04P025819, QL04P040616, QL04P040659, QL07P040902, QL09P019158, EMB2742, QL11P010275, QL11P010550, QL12P028956

This is the pathway superpathway of pyrimidine ribonucleosides salvage

Identifier: PWY-7196
Pathway class: Pyrimidine Nucleotide Salvage
Sub-pathways: CMP phosphorylation; UTP and CTP de novo biosynthesis; pyrimidine nucleobases salvage I; pyrimidine ribonucleosides salvage I; pyrimidine ribonucleosides salvage II
Linked pathways: cytidine -> transport
Evidence in the reference record: computational

Summary (from the reference record of this pathway):
General Background The essential ribonucleoside triphosphates (UTP and CTP) can be synthesized either de novo (see superpathway of pyrimidine ribonucleotides de novo biosynthesis) or by utilizing free pyrimidine bases (uracil and cytosine) or their nucleosides (uridine and cytidine) by importing them from the environment. Both free bases and nucleosides can be imported into the cell by specialized transporters [PMID 8982282, 22616996, 22857534]. On the other hand, nucleotides (which are phosphorylated) can not be imported due to their negative charge, and thus can not be salvaged from the environment. Salvage is very important for many types of organisms and cells. Studies with the plant Arabidopsis thaliana showed that uracil salvage is necessary for early development [PMID 19563437] and that uridine salvage plays a crucial role in photoassimilate allocation and partioning [PMID 21828290]. The inability to salvage uracil caused a light-dependent dramatic pale-green to albino phenotype, dwarfism and the inability to produce viable progeny in loss-of-function mutants [PMID 19563437]. In mammals it is generally accepted that only the liver and kidney maintain de novo pyrimidine and purine synthesis, and supply other tissues and organs, including the brain, with pyrimidine nucleosides (mainly uridine) and purine nucleosides and bases for nucleotide synthesis [PMID 11782482, 15772079, 16769123]. Any of the pyrimidine bases and pyrimidine nucleosides can in theory serve as a total source of pyrimidine for ribonucleoside triphosphates biosynthesis (and subsequently for deoxyribonucleoside triphosphates synthesis). It is well documented that yeast prefer to salvage nucleobases, while animals prefer the salvage of nucleosides. About This Pathway This superpathway combines multiple routes in which some organisms (including bacteria, yeast and plants) can salvage the pyrimidine ribonucleosides cytidine and uridine and convert them to the ribonucleotide UMP, which can serve as a precursor for the synthesis of all other pyrimidine nucleotides. Since most of the salvage enzymes have higher activity with uridine, most of the available cytidine is coverted to uridine by cytidine deaminase, EC 3.5.4.5, cytidine deaminase. Uridine is then converted to UMP in one of two routes. In the first route, this transformation is achieved in a single step by the enzyme uridine kinase (EC 2.7.1.48). In most organisms this enzyme is also active with cytidine, and thus can form CMP as well (although this has not been shown yet for the plant enzymes). In the second route, uridine is first hydrolyzed to the nucleobase uracil by uridine nucleosidase (EC 3.2.2.3), and the nucleobase is phosphoribosylated to UMP by the enzyme uracil phosphoribosyltransferase (EC 2.4.2.9). Mammals have not been included in this superpathway, since they do not have the enzyme uridine nucleosidase and thus can not convert uridine to uracil. They do utilize a nucleoside kinase-based pathway (see pyrimidine nucleobases salvage I).
